# Galactose metabolism - Trematomus bernacchii (emerald rockcod)
KEGG pathway tben00052
Organism: Trematomus bernacchii (emerald rockcod) (Eukaryotes > Animals > Fishes > other Teleostei)
Projected from a reference pathway through KEGG orthologs, so not all of it need apply to this organism.
Class: Metabolism > Carbohydrate metabolism

Galactose degradation, Leloir pathway, galactose => alpha-D-glucose-1P (module M00632, complete in this genome)
1) D-Galactose <=> alpha-D-Galactose (R10619, EC 5.1.3.3). Catalysed by aldose 1-epimerase: galm (117483606).
2) alpha-D-Galactose => alpha-D-Galactose 1-phosphate. ATP + alpha-D-Galactose <=> ADP + alpha-D-Galactose 1-phosphate (R01092, EC 2.7.1.6). Catalysed by galactokinase: galk1 (117484701).
3) alpha-D-Galactose 1-phosphate + UDP-glucose <=> UDP-alpha-D-galactose + D-Glucose 1-phosphate. UDP-glucose + alpha-D-Galactose 1-phosphate <=> D-Glucose 1-phosphate + UDP-alpha-D-galactose (R00955, EC 2.7.7.12). Catalysed by UDPglucose--hexose-1-phosphate uridylyltransferase: galt (117479013).
4) UDP-alpha-D-galactose <=> UDP-glucose. UDP-glucose <=> UDP-alpha-D-galactose (R00291, EC 5.1.3.2). Catalysed by UDP-glucose 4-epimerase: gale (117478884).

Further reactions
- D-Galactose <=> Galactitol. D-Galactose + NADH + H+ <=> Galactitol + NAD+ (R01093, EC 1.1.1.21). Catalysed by aldehyde reductase: 117483318.
- D-Tagatose 6-phosphate <=> D-Tagatose 1,6-bisphosphate. D-Tagatose 6-phosphate + ATP <=> D-Tagatose 1,6-bisphosphate + ADP (R03236, EC 2.7.1.11). Catalysed by 6-phosphofructokinase 1: 117483753, pfkpa (117484018), pfkla (117485743), pfkmb (117489634), 117494044.
- D-Tagatose 6-phosphate <=> D-Tagatose 1,6-bisphosphate. CTP + D-Tagatose 6-phosphate <=> CDP + D-Tagatose 1,6-bisphosphate (R03237, EC 2.7.1.11). Catalysed by 6-phosphofructokinase 1: 117483753, pfkpa, pfkla, pfkmb, 117494044.
- D-Tagatose 6-phosphate <=> D-Tagatose 1,6-bisphosphate. UTP + D-Tagatose 6-phosphate <=> UDP + D-Tagatose 1,6-bisphosphate (R03238, EC 2.7.1.11). Catalysed by 6-phosphofructokinase 1: 117483753, pfkpa, pfkla, pfkmb, 117494044.
- D-Tagatose 6-phosphate <=> D-Tagatose 1,6-bisphosphate. ITP + D-Tagatose 6-phosphate <=> IDP + D-Tagatose 1,6-bisphosphate (R03239, EC 2.7.1.11). Catalysed by 6-phosphofructokinase 1: 117483753, pfkpa, pfkla, pfkmb, 117494044.
- D-Galactose <=> Galactitol. D-Galactose + NADPH + H+ <=> Galactitol + NADP+ (R01095, EC 1.1.1.21). Catalysed by aldehyde reductase: 117483318.
- UDP-alpha-D-galactose => Lactose. UDP-alpha-D-galactose + D-Glucose <=> UDP + Lactose (R00503, EC 2.4.1.22). Catalysed by beta-1,4-galactosyltransferase 1: 117482566, b4galt1l (117482567), 117484079; beta-1,4-galactosyltransferase 2: b4galt2 (117488361).
- Lactose => alpha-D-Glucose + D-Galactose. Lactose + H2O <=> alpha-D-Glucose + D-Galactose (R01678, EC 3.2.1.108, 3.2.1.23). Catalysed by lactase-phlorizin hydrolase: 117485876, 117485937; beta-galactosidase: glb1 (117482283).
- alpha-D-Glucose <=> alpha-D-Glucose 6-phosphate. ATP + alpha-D-Glucose <=> ADP + alpha-D-Glucose 6-phosphate (R01786, EC 2.7.1.1, 2.7.1.2). Catalysed by hexokinase: 117471244, hk1 (117471245), 117481641, 117490391, hk2 (117496770); glucokinase: gck (117472657).
- alpha-D-Glucose 6-phosphate <=> alpha-D-Glucose. alpha-D-Glucose 6-phosphate + H2O <=> alpha-D-Glucose + Orthophosphate (R01788, EC 3.1.3.9). Catalysed by glucose-6-phosphatase: g6pca.2 (117473403), g6pca.1 (117473407), g6pc3 (117474026).
- alpha-D-Galactosyl-(1->3)-1D-myo-inositol <=> D-Galactose + myo-Inositol. alpha-D-Galactosyl-(1->3)-1D-myo-inositol + H2O <=> myo-Inositol + D-Galactose (R01194, EC 3.2.1.22). Catalysed by alpha-galactosidase: gla (117488530).
- Raffinose => Sucrose. Raffinose + H2O <=> D-Galactose + Sucrose (R01103, EC 3.2.1.22). Catalysed by alpha-galactosidase: gla.
- Sucrose => D-Glucose + D-Fructose. Sucrose + H2O <=> D-Fructose + D-Glucose (R00801, EC 3.2.1.20). Catalysed by maltase-glucoamylase: si (117470040); lysosomal alpha-glucosidase: si:ch73-12o23.1 (117482174), 117492328, 117492329, 117492330.
- Melibiose => D-Galactose + D-Glucose. Melibiose + H2O <=> D-Galactose + D-Glucose (R01101, EC 3.2.1.22). Catalysed by alpha-galactosidase: gla.
- Stachyose => D-Galactose + Raffinose. Stachyose + H2O <=> Raffinose + D-Galactose (R03634, EC 3.2.1.22). Catalysed by alpha-galactosidase: gla.
- D-Gal alpha 1->6D-Gal alpha 1->6D-Glucose => Melibiose + D-Galactose. D-Gal alpha 1->6D-Gal alpha 1->6D-Glucose + H2O <=> D-Galactose + Melibiose (R05549, EC 3.2.1.22). Catalysed by alpha-galactosidase: gla.
- D-Glucose 1-phosphate <=> UDP-glucose. UTP + D-Glucose 1-phosphate <=> Diphosphate + UDP-glucose (R00289, EC 2.7.7.9). Catalysed by UTP--glucose-1-phosphate uridylyltransferase: 117481825, ugp2b (117487256).
- D-Glucose 1-phosphate <=> alpha-D-Glucose 6-phosphate (R00959, EC 5.4.2.2). Catalysed by phosphoglucomutase: 117488838, pgm1 (117495944); phosphoglucomutase / phosphopentomutase: pgm2 (117474774).
- 3-beta-D-Galactosyl-sn-glycerol <=> Glycerol + D-Galactose. 3-beta-D-Galactosyl-sn-glycerol + H2O <=> D-Galactose + Glycerol (R01104, EC 3.2.1.22). Catalysed by alpha-galactosidase: gla.
- Epimelibiose <=> D-Mannose + D-Galactose. Epimelibiose + H2O <=> D-Mannose + D-Galactose (R01329, EC 3.2.1.22). Catalysed by alpha-galactosidase: gla.
- Melibiitol <=> D-Sorbitol + D-Galactose. Melibiitol + H2O <=> D-Sorbitol + D-Galactose (R02926, EC 3.2.1.22). Catalysed by alpha-galactosidase: gla.

Modules complete in this genome
- Galactose degradation, Leloir pathway, galactose => alpha-D-glucose-1P (M00632)
- UDP-Gal biosynthesis, Gal => UDP-Gal (M00554)
